Taurine and hypotaurine metabolism - Cellulomonas gilvus
KEGG pathway cga00430
Organism: Cellulomonas gilvus (Prokaryotes > Bacteria > Actinomycetota > Cellulomonas)
Genes are placed on KEGG's reference pathway by orthology. The organism may not use every step.
Only part of this genome's gene assignments is listed here.
Class: Metabolism > Metabolism of other amino acids

[Phosphate acetyltransferase-acetate kinase pathway, acetyl-CoA => acetate (module M00579, complete in this genome)]
1) Acetyl-CoA <=> Acetyl phosphate. Acetyl-CoA + Orthophosphate <=> CoA + Acetyl phosphate (R00230, EC 2.3.1.8). Catalysed by phosphate acetyltransferase: Celgi_0901.
2) Acetyl phosphate <=> Acetate. ATP + Acetate <=> ADP + Acetyl phosphate (R00315, EC 2.7.2.1). Catalysed by acetate kinase: Celgi_0900.

[Further reactions]
  2-Oxoglutarate + Taurine => L-Glutamate + Sulfoacetaldehyde. Taurine + 2-Oxoglutarate <=> Sulfoacetaldehyde + L-Glutamate (R01684, EC 2.6.1.55). Catalysed by taurine---2-oxoglutarate transaminase: Celgi_2139.
  L-Alanine <=> Pyruvate. L-Alanine + NAD+ + H2O <=> Pyruvate + Ammonia + NADH + H+ (R00396, EC 1.4.1.1). Catalysed by alanine dehydrogenase: Celgi_1857.

[Modules complete in this genome]
  Phosphate acetyltransferase-acetate kinase pathway, acetyl-CoA => acetate (M00579)
